A KEGG organism pathway
Organism: Chrysemys picta (western painted turtle) (Eukaryotes > Animals > Reptiles > Testudines)
The steps and any description are KEGG's general ones. This genome's genes are matched to them by orthology.

Reaction sequence 1:
1. Acyl-CoA + Acetyl-CoA => 3-Oxoacyl-CoA. Acyl-CoA + Acetyl-CoA <=> CoA + 3-Oxoacyl-CoA (R00391, EC 2.3.1.16). Catalysed by acetyl-CoA acyltransferase 2: ACAA2 (101948785); acetyl-CoA acyltransferase: HADHB (101942506).
2. 3-Oxoacyl-CoA <=> (3S)-3-Hydroxyacyl-CoA. (3S)-3-Hydroxyacyl-CoA + NAD+ <=> 3-Oxoacyl-CoA + NADH + H+ (R01778, EC 1.1.1.211, 1.1.1.35). Catalysed by 3-hydroxyacyl-CoA dehydrogenase: HADH (101953292); enoyl-CoA hydratase / long-chain 3-hydroxyacyl-CoA dehydrogenase: HADHA (101942783).
3. (3S)-3-Hydroxyacyl-CoA <=> trans-2,3-Dehydroacyl-CoA. (3S)-3-Hydroxyacyl-CoA <=> trans-2,3-Dehydroacyl-CoA + H2O (R02685, EC 4.2.1.17). Catalysed by enoyl-CoA hydratase: ECHS1 (101934752); enoyl-CoA hydratase / long-chain 3-hydroxyacyl-CoA dehydrogenase: HADHA.
4. trans-2,3-Dehydroacyl-CoA => Acyl-CoA. Acyl-CoA + NADP+ <=> trans-2,3-Dehydroacyl-CoA + NADPH + H+ (R07162, EC 1.3.1.38). Catalysed by mitochondrial enoyl-[acyl-carrier protein] reductase / trans-2-enoyl-CoA reductase: MECR (101948358).
5. From the substrate of step 1: Butanoyl-CoA + Acetyl-CoA => 3-Oxohexanoyl-CoA. Acetyl-CoA + Butanoyl-CoA <=> CoA + 3-Oxohexanoyl-CoA (R01177, EC 2.3.1.16). Catalysed by acetyl-CoA acyltransferase 2: ACAA2; acetyl-CoA acyltransferase: HADHB.
6. 3-Oxohexanoyl-CoA <=> (S)-Hydroxyhexanoyl-CoA. (S)-Hydroxyhexanoyl-CoA + NAD+ <=> 3-Oxohexanoyl-CoA + NADH + H+ (R04748, EC 1.1.1.211, 1.1.1.35). Catalysed by 3-hydroxyacyl-CoA dehydrogenase: HADH; enoyl-CoA hydratase / long-chain 3-hydroxyacyl-CoA dehydrogenase: HADHA.
7. (S)-Hydroxyhexanoyl-CoA <=> trans-Hex-2-enoyl-CoA. (S)-Hydroxyhexanoyl-CoA <=> trans-Hex-2-enoyl-CoA + H2O (R04749, EC 4.2.1.17). Catalysed by enoyl-CoA hydratase: ECHS1; enoyl-CoA hydratase / long-chain 3-hydroxyacyl-CoA dehydrogenase: HADHA.
8. trans-Hex-2-enoyl-CoA => Hexanoyl-CoA. trans-Hex-2-enoyl-CoA + NADPH + H+ <=> Hexanoyl-CoA + NADP+ (R06985, EC 1.3.1.38). Catalysed by mitochondrial enoyl-[acyl-carrier protein] reductase / trans-2-enoyl-CoA reductase: MECR.
9. Hexanoyl-CoA + Acetyl-CoA => 3-Oxooctanoyl-CoA. Hexanoyl-CoA + Acetyl-CoA <=> CoA + 3-Oxooctanoyl-CoA (R04747, EC 2.3.1.16). Catalysed by acetyl-CoA acyltransferase 2: ACAA2; acetyl-CoA acyltransferase: HADHB.
10. 3-Oxooctanoyl-CoA <=> (S)-3-Hydroxyoctanoyl-CoA. (S)-3-Hydroxyoctanoyl-CoA + NAD+ <=> 3-Oxooctanoyl-CoA + NADH + H+ (R04745, EC 1.1.1.211, 1.1.1.35). Catalysed by 3-hydroxyacyl-CoA dehydrogenase: HADH; enoyl-CoA hydratase / long-chain 3-hydroxyacyl-CoA dehydrogenase: HADHA.
11. (S)-3-Hydroxyoctanoyl-CoA <=> trans-Oct-2-enoyl-CoA. (S)-3-Hydroxyoctanoyl-CoA <=> trans-Oct-2-enoyl-CoA + H2O (R04746, EC 4.2.1.17). Catalysed by enoyl-CoA hydratase: ECHS1; enoyl-CoA hydratase / long-chain 3-hydroxyacyl-CoA dehydrogenase: HADHA.
12. trans-Oct-2-enoyl-CoA => Octanoyl-CoA. Octanoyl-CoA + NADP+ <=> trans-Oct-2-enoyl-CoA + NADPH + H+ (R03776, EC 1.3.1.38). Catalysed by mitochondrial enoyl-[acyl-carrier protein] reductase / trans-2-enoyl-CoA reductase: MECR.
13. Octanoyl-CoA + Acetyl-CoA => 3-Oxodecanoyl-CoA. Octanoyl-CoA + Acetyl-CoA <=> CoA + 3-Oxodecanoyl-CoA (R03778, EC 2.3.1.16). Catalysed by acetyl-CoA acyltransferase 2: ACAA2; acetyl-CoA acyltransferase: HADHB.
14. 3-Oxodecanoyl-CoA <=> (S)-Hydroxydecanoyl-CoA. (S)-Hydroxydecanoyl-CoA + NAD+ <=> 3-Oxodecanoyl-CoA + NADH + H+ (R04743, EC 1.1.1.211, 1.1.1.35). Catalysed by 3-hydroxyacyl-CoA dehydrogenase: HADH; enoyl-CoA hydratase / long-chain 3-hydroxyacyl-CoA dehydrogenase: HADHA.
15. (S)-Hydroxydecanoyl-CoA <=> trans-Dec-2-enoyl-CoA. (S)-Hydroxydecanoyl-CoA <=> trans-Dec-2-enoyl-CoA + H2O (R04744, EC 4.2.1.17). Catalysed by enoyl-CoA hydratase: ECHS1; enoyl-CoA hydratase / long-chain 3-hydroxyacyl-CoA dehydrogenase: HADHA.
16. trans-Dec-2-enoyl-CoA => Decanoyl-CoA. Decanoyl-CoA + NADP+ <=> trans-Dec-2-enoyl-CoA + NADPH + H+ (R04753, EC 1.3.1.38). Catalysed by mitochondrial enoyl-[acyl-carrier protein] reductase / trans-2-enoyl-CoA reductase: MECR.
17. Decanoyl-CoA + Acetyl-CoA => 3-Oxododecanoyl-CoA. Decanoyl-CoA + Acetyl-CoA <=> CoA + 3-Oxododecanoyl-CoA (R04742, EC 2.3.1.16). Catalysed by acetyl-CoA acyltransferase 2: ACAA2; acetyl-CoA acyltransferase: HADHB.
18. 3-Oxododecanoyl-CoA <=> (S)-3-Hydroxydodecanoyl-CoA. (S)-3-Hydroxydodecanoyl-CoA + NAD+ <=> 3-Oxododecanoyl-CoA + NADH + H+ (R04741, EC 1.1.1.211, 1.1.1.35). Catalysed by 3-hydroxyacyl-CoA dehydrogenase: HADH; enoyl-CoA hydratase / long-chain 3-hydroxyacyl-CoA dehydrogenase: HADHA.
19. (S)-3-Hydroxydodecanoyl-CoA <=> 2-trans-Dodecenoyl-CoA. (S)-3-Hydroxydodecanoyl-CoA <=> 2-trans-Dodecenoyl-CoA + H2O (R04170, EC 4.2.1.17). Catalysed by enoyl-CoA hydratase: ECHS1; enoyl-CoA hydratase / long-chain 3-hydroxyacyl-CoA dehydrogenase: HADHA.
20. 2-trans-Dodecenoyl-CoA => Lauroyl-CoA. Lauroyl-CoA + NADP+ <=> 2-trans-Dodecenoyl-CoA + NADPH + H+ (R03856, EC 1.3.1.38). Catalysed by mitochondrial enoyl-[acyl-carrier protein] reductase / trans-2-enoyl-CoA reductase: MECR.
21. Lauroyl-CoA + Acetyl-CoA => 3-Oxotetradecanoyl-CoA. Lauroyl-CoA + Acetyl-CoA <=> CoA + 3-Oxotetradecanoyl-CoA (R03858, EC 2.3.1.16). Catalysed by acetyl-CoA acyltransferase 2: ACAA2; acetyl-CoA acyltransferase: HADHB.
22. 3-Oxotetradecanoyl-CoA <=> (S)-3-Hydroxytetradecanoyl-CoA. (S)-3-Hydroxytetradecanoyl-CoA + NAD+ <=> 3-Oxotetradecanoyl-CoA + NADH (R04739, EC 1.1.1.211, 1.1.1.35). Catalysed by 3-hydroxyacyl-CoA dehydrogenase: HADH; enoyl-CoA hydratase / long-chain 3-hydroxyacyl-CoA dehydrogenase: HADHA.
23. (S)-3-Hydroxytetradecanoyl-CoA <=> trans-Tetradec-2-enoyl-CoA. (S)-3-Hydroxytetradecanoyl-CoA <=> trans-Tetradec-2-enoyl-CoA + H2O (R04740, EC 4.2.1.17). Catalysed by enoyl-CoA hydratase: ECHS1; enoyl-CoA hydratase / long-chain 3-hydroxyacyl-CoA dehydrogenase: HADHA.
24. trans-Tetradec-2-enoyl-CoA => Tetradecanoyl-CoA. Tetradecanoyl-CoA + NADP+ <=> trans-Tetradec-2-enoyl-CoA + NADPH + H+ (R03989, EC 1.3.1.38). Catalysed by mitochondrial enoyl-[acyl-carrier protein] reductase / trans-2-enoyl-CoA reductase: MECR.
25. Tetradecanoyl-CoA + Acetyl-CoA => 3-Oxopalmitoyl-CoA. Tetradecanoyl-CoA + Acetyl-CoA <=> CoA + 3-Oxopalmitoyl-CoA (R03991, EC 2.3.1.16). Catalysed by acetyl-CoA acyltransferase 2: ACAA2; acetyl-CoA acyltransferase: HADHB.
26. 3-Oxopalmitoyl-CoA <=> (S)-3-Hydroxyhexadecanoyl-CoA. (S)-3-Hydroxyhexadecanoyl-CoA + NAD+ <=> 3-Oxopalmitoyl-CoA + NADH + H+ (R04737, EC 1.1.1.211, 1.1.1.35). Catalysed by 3-hydroxyacyl-CoA dehydrogenase: HADH; enoyl-CoA hydratase / long-chain 3-hydroxyacyl-CoA dehydrogenase: HADHA.
27. (S)-3-Hydroxyhexadecanoyl-CoA <=> trans-Hexadec-2-enoyl-CoA. (S)-3-Hydroxyhexadecanoyl-CoA <=> trans-Hexadec-2-enoyl-CoA + H2O (R04738, EC 4.2.1.17). Catalysed by enoyl-CoA hydratase: ECHS1; enoyl-CoA hydratase / long-chain 3-hydroxyacyl-CoA dehydrogenase: HADHA.
28. trans-Hexadec-2-enoyl-CoA => Palmitoyl-CoA. Palmitoyl-CoA + NADP+ <=> trans-Hexadec-2-enoyl-CoA + NADPH + H+ (R01278, EC 1.3.1.38). Catalysed by mitochondrial enoyl-[acyl-carrier protein] reductase / trans-2-enoyl-CoA reductase: MECR.

Further reactions:
* Palmitoyl-CoA => Hexadecanoic acid. Palmitoyl-CoA + H2O <=> CoA + Hexadecanoic acid (R01274, EC 3.1.2.2, 3.1.2.22). Catalysed by acyl-coenzyme A thioesterase 1/2/4: 101936302, 101937349, 101944954; palmitoyl-protein thioesterase: PPT1 (101942757), PPT2 (101949778); acyl-coenzyme A thioesterase 7: ACOT7 (101937143).
* Malonyl-CoA + Very-long-chain acyl-CoA => Very-long-chain 3-oxoacyl-CoA. Very-long-chain acyl-CoA + Malonyl-CoA <=> Very-long-chain 3-oxoacyl-CoA + CO2 + CoA (R10825, EC 2.3.1.199). Catalysed by elongation of very long chain fatty acids protein 6: ELOVL6 (101935789), ELOVL3 (103306322); elongation of very long chain fatty acids protein 2: ELOVL2 (101939130); elongation of very long chain fatty acids protein 5: ELOVL5 (101936469); elongation of very long chain fatty acids protein 1: ELOVL1 (101939683); elongation of very long chain fatty acids protein 4: 101936216, ELOVL4 (101945122); elongation of very long chain fatty acids protein 7: ELOVL7 (101939673).
* Very-long-chain 3-oxoacyl-CoA => Very-long-chain (3R)-3-hydroxyacyl-CoA. Very-long-chain (3R)-3-hydroxyacyl-CoA + NADP+ <=> Very-long-chain 3-oxoacyl-CoA + NADPH + H+ (R10826, EC 1.1.1.330). Catalysed by 17beta-estradiol 17-dehydrogenase / very-long-chain 3-oxoacyl-CoA reductase: HSD17B12 (101950937).
* Very-long-chain (3R)-3-hydroxyacyl-CoA => Very-long-chain trans-2,3-dehydroacyl-CoA. Very-long-chain (3R)-3-hydroxyacyl-CoA <=> Very-long-chain trans-2,3-dehydroacyl-CoA + H2O (R10827, EC 4.2.1.134). Catalysed by very-long-chain (3R)-3-hydroxyacyl-CoA dehydratase: HACD4 (101944120), HACD1 (101948528), HACD2 (101950627), HACD3 (101952448).
* Very-long-chain trans-2,3-dehydroacyl-CoA => Long-chain acyl-CoA. Very-long-chain acyl-CoA + NADP+ <=> Very-long-chain trans-2,3-dehydroacyl-CoA + NADPH + H+ (R10828, EC 1.3.1.93). Catalysed by very-long-chain enoyl-CoA reductase: TECR (101937001), 101945886.
* Long-chain acyl-CoA => Long-chain fatty acid. Long-chain acyl-CoA + H2O <=> Long-chain fatty acid + CoA (R09450, EC 3.1.2.2). Catalysed by acyl-coenzyme A thioesterase 1/2/4: 101936302, 101937349, 101944954; acyl-coenzyme A thioesterase THEM4: 101935735; acyl-coenzyme A thioesterase 7: ACOT7; acyl-coenzyme A thioesterase MBLAC2: MBLAC2 (101944885).

Name of this pathway: Fatty acid elongation - Chrysemys picta (western painted turtle)
KEGG pathway cpic00062
Class: Metabolism > Lipid metabolism

Modules complete in this genome:
* Fatty acid elongation in endoplasmic reticulum (M00415)
* Fatty acid elongation in mitochondria (M00085)
